beta-Alanine metabolism - Acinetobacter larvae
KEGG pathway ala00410
Organism: Acinetobacter larvae (Prokaryotes > Bacteria > other Gammaproteobacteria > Acinetobacter)
Projected from a reference pathway through KEGG orthologs, so not all of it need apply to this organism.
Class: Metabolism > Metabolism of other amino acids

## Reactions
* Propanoyl-CoA <=> Propenoyl-CoA. Electron-transferring flavoprotein + Propanoyl-CoA <=> Reduced electron-transferring flavoprotein + Propenoyl-CoA (R04432, EC 1.3.8.1). Catalysed by butyryl-CoA dehydrogenase: BFG52_06515.
* Propenoyl-CoA <=> 3-Hydroxypropionyl-CoA. 3-Hydroxypropionyl-CoA <=> Propenoyl-CoA + H2O (R03045, EC 4.2.1.17). Catalysed by enoyl-CoA hydratase: BFG52_06520; 3-hydroxyacyl-CoA dehydrogenase / enoyl-CoA hydratase / 3-hydroxybutyryl-CoA epimerase / enoyl-CoA isomerase: BFG52_14970.
* 3-Oxopropanoate => Acetyl-CoA. 3-Oxopropanoate + CoA + NAD+ <=> Acetyl-CoA + CO2 + NADH + H+ (R00705, EC 1.2.1.18, 1.2.1.27). Catalysed by malonate-semialdehyde dehydrogenase (acetylating) / methylmalonate-semialdehyde dehydrogenase: BFG52_06500, BFG52_09730.
* 3-Oxopropanoate => Acetyl-CoA. 3-Oxopropanoate + CoA + NADP+ <=> Acetyl-CoA + CO2 + NADPH + H+ (R00706, EC 1.2.1.18). Catalysed by malonate-semialdehyde dehydrogenase (acetylating) / methylmalonate-semialdehyde dehydrogenase: BFG52_06500, BFG52_09730.
* 3-Oxopropanoate <=> beta-Alanine. L-Alanine + 3-Oxopropanoate <=> Pyruvate + beta-Alanine (R00907, EC 2.6.1.18). Catalysed by beta-alanine--pyruvate transaminase: BFG52_09725.
* beta-Alanine <=> 3-Oxopropanoate. beta-Alanine + 2-Oxoglutarate <=> 3-Oxopropanoate + L-Glutamate (R00908, EC 2.6.1.19). Catalysed by 4-aminobutyrate aminotransferase: BFG52_12675; 4-aminobutyrate aminotransferase / (S)-3-amino-2-methylpropionate transaminase / 5-aminovalerate transaminase: BFG52_03675.
* beta-Alanine => Pantothenate. ATP + (R)-Pantoate + beta-Alanine <=> AMP + Diphosphate + Pantothenate (R02473, EC 6.3.2.1). Catalysed by pantoate--beta-alanine ligase: BFG52_12950.
* L-Aspartate => beta-Alanine. L-Aspartate <=> beta-Alanine + CO2 (R00489, EC 4.1.1.11). Catalysed by aspartate 1-decarboxylase: BFG52_04975.
